Thiamine diphosphate biosynthesis in Sphingomonas parapaucimobilis NBRC 15100

Class: Cofactor biosynthesis. Proteins placed by automatic annotation (unreviewed entries).

Sub-pathway: thiamine phosphate from 4-amino-2-methyl-5-diphosphomethylpyrimidine and 4-methyl-5-(2-phosphoethyl)-thiazole
Step 1 of 1: thiamine phosphate synthase (EC 2.5.1.3). Genes: thiE (SP5_007_00400, A0A0A1W421)
  2-[(2R,5Z)-2-carboxy-4-methylthiazol-5(2H)-ylidene]ethyl phosphate + 4-amino-2-methyl-5-(diphosphooxymethyl)pyrimidine + 2 H(+) = thiamine phosphate + CO2 + diphosphate [RHEA:47844]
  2-(2-carboxy-4-methylthiazol-5-yl)ethyl phosphate + 4-amino-2-methyl-5-(diphosphooxymethyl)pyrimidine + 2 H(+) = thiamine phosphate + CO2 + diphosphate [RHEA:47848]
  4-methyl-5-(2-phosphooxyethyl)-thiazole + 4-amino-2-methyl-5-(diphosphooxymethyl)pyrimidine + H(+) = thiamine phosphate + diphosphate [RHEA:22328]

Sub-pathway: thiamine diphosphate from thiamine phosphate
Step 1 of 1: thiamine-phosphate kinase (EC 2.7.4.16). Genes: thiL (SP5_087_00820, A0A0A1WBV1)
  thiamine phosphate + ATP = thiamine diphosphate + ADP [RHEA:15913]

Not placed at a step:
Member: phosphomethylpyrimidine synthase (EC 4.1.99.17). Genes: thiC (SP5_031_00200, A0A0A1W5E5)
  5-amino-1-(5-phospho-beta-D-ribosyl)imidazole + S-adenosyl-L-methionine = 4-amino-2-methyl-5-(phosphooxymethyl)pyrimidine + CO + 5'-deoxyadenosine + formate + L-methionine + 3 H(+) [RHEA:24840]
Member: thiazole synthase (EC 2.8.1.10). Genes: thiG (SP5_076_00310, A0A0A1WBD7)
  [ThiS sulfur-carrier protein]-C-terminal-Gly-aminoethanethioate + 2-iminoacetate + 1-deoxy-D-xylulose 5-phosphate = [ThiS sulfur-carrier protein]-C-terminal Gly-Gly + 2-[(2R,5Z)-2-carboxy-4-methylthiazol-5(2H)-ylidene]ethyl phosphate + 2 H2O + H(+) [RHEA:26297]
Other members. Genes: thiD (SP5_034_00010, A0A0A1W4S0)
